L-phenylalanine biosynthesis in Methylocapsa palsarum

Class: Amino-acid biosynthesis. Proteins placed by automatic annotation (unreviewed entries).

Sub-pathway: phenylpyruvate from prephenate
Step 1 of 1: prephenate dehydratase (EC 4.2.1.51). Genes: SAMN05444581_10910 (A0A1I4A1J5)
  prephenate + H(+) = 3-phenylpyruvate + CO2 + H2O [RHEA:21648]
